UDP-N-acetyl-alpha-D-glucosamine biosynthesis in Nitrincola lacisaponensis

Class: Nucleotide-sugar biosynthesis. Proteins placed by automatic annotation (unreviewed entries).

Sub-pathway: UDP-N-acetyl-alpha-D-glucosamine from N-acetyl-alpha-D-glucosamine 1-phosphate
Step 1 of 1: UDP-N-acetylglucosamine diphosphorylase (EC 2.7.7.23); glucosamine-1-phosphate N-acetyltransferase (EC 2.3.1.157). Genes: glmU (ADINL_2673, A0A063Y2K6)
  N-acetyl-alpha-D-glucosamine 1-phosphate + UTP + H(+) = UDP-N-acetyl-alpha-D-glucosamine + diphosphate [RHEA:13509]
  alpha-D-glucosamine 1-phosphate + acetyl-CoA = N-acetyl-alpha-D-glucosamine 1-phosphate + CoA + H(+) [RHEA:13725]
